TGF-beta signaling pathway - Pimephales promelas (fathead minnow)
KEGG pathway pprm04350
Organism: Pimephales promelas (fathead minnow) (Eukaryotes > Animals > Fishes > Cypriniformes)
Derived from the reference map by orthology, which does not show that the pathway is active here.
Class: Environmental Information Processing > Signal transduction

The transforming growth factor-beta (TGF-beta) family members, which include TGF-betas, activins and bone morphogenetic proteins (BMPs), are structurally related secreted cytokines found in species ranging from worms and insects to mammals. A wide spectrum of cellular functions such as proliferation, apoptosis, differentiation and migration are regulated by TGF-beta family members. TGF-beta family member binds to the Type II receptor and recruits Type I, whereby Type II receptor phosphorylates and activates Type I. The Type I receptor, in turn, phosphorylates receptor-activated Smads ( R-Smads: Smad1, Smad2, Smad3, Smad5, and Smad8). Once phosphorylated, R-Smads associate with the co-mediator Smad, Smad4, and the heteromeric complex then translocates into the nucleus. In the nucleus, Smad complexes activate specific genes through cooperative interactions with other DNA-binding and coactivator (or co-repressor) proteins.

Interactions and regulation (reference wiring, genes placed by orthology):
* Key: -> activation, -| inhibition, => induced expression, =| repressed expression, --- binding, -+- dissociation, ..> indirect effect, -/- lost interaction, ... state change.
* bmp16 group (bmp16, bmp2b, admp, gdf3, bmp4, bmp6, 120466737 [BMP2]) -> bmpr1ab group (bmpr1ab, bmpr1aa, bmpr1bb, bmpr1ba, acvr1l, 120459776 [ACVR1])
* bmpr1ab group -> smad1/smad5/smad9 (phosphorylation)
* bmpr1ab group --- bmpr2b group (bmpr2b, bmpr2a, acvr2aa, acvr2ab); the complex of hjv + neo1b/neo1a
* inhbb/120464666 [INHBB]/120480485 [INHBB] -> bmpr1ab group
* the complex of Fe3+ + tfa -> tfr1a/tfr1b
* tfr1a/tfr1b -> tfr2
* tfr2 --- hjv
* Fe3+ --- tfa
* neo1b/neo1a --- hjv
* rgma/rgmd/rgmb --- bmpr1ab group
* smad1/smad5/smad9 -> smad4a group (smad4a, smad10b, smad10a, smad4b)
* grem1b group (grem1b, grem2a, grem2b, grem1a) -| bmp2b group (bmp16, bmp2b, admp, gdf3, bmp4, bmp5, bmp6, bmp7a, bmp7b, bmp8a, gdf5, gdf6a, gdf6b, gdf7, amh, 120466737 [BMP2])
* bmp2b group -> bmpr2b/bmpr2a
* nbl1 -| bmp2b group
* chrd -| bmp2b group
* admp group (bmp16, bmp2b, admp, gdf3, bmp4, 120466737 [BMP2]) -> bmpr1ab group
* nog5 group (nog5, nog3, nog1, nog2) -| bmp2b group
* bambib/bambia -| bmpr1ab group
* the complex of smad4a group + smad1/smad5/smad9 => id1 group (id1, id2a, id2b, id3, id4)
* mapk1/mapk3 -| smad1/smad5/smad9; smad2 group (smad2, smad3b, smad3a, 120460054 [SMAD3])
* smad2 group -> smad4a group
* tmem53/si:dkey-5i3.5 -| smad1/smad5/smad9
* lemd3 -| smad1/smad5/smad9; smad2 group
* thbs1a/thbs1b -| ltbp1
* ltbp1 -| tgfb1a group (tgfb1a, tgfb1b, tgfb5, tgfb2, tgfb3)
* tgfb1a group -> tgfbr2l/tgfbr2b
* tgfbr2l/tgfbr2b -> rhoac group (rhoac, rhoaa, rhoab, rhocb, rhoca, 120486480 [RHOA]); ppp2r1ba group (ppp2r1ba, ppp2r1bb, ppp2caa, ppp2cab, ppp2cb, 120472068 [PPP2R1])
* ppp2r1ba group -> rps6kb1b/rps6kb1a (dephosphorylation)
* rhoac group -> rock1
* dcn -| tgfb1a group
* ifng1 -> smad6b/smad6a/smad7 (indirect effect)
* smad6b/smad6a/smad7 -| smad2 group; smad1/smad5/smad9
* smad6b/smad6a/smad7 --- smurf2/smurf1
* smurf2/smurf1 -| the complex of tgfbr2l/tgfbr2b + tgfbr1b/tgfbr1a
* tnfa -> smad6b/smad6a/smad7 (indirect effect)
* bambib/bambia -| tgfbr1b/tgfbr1a
* tgfbr1b/tgfbr1a -> smad2 group (phosphorylation)
* zfyve9b/zfyve9a/zfyve16 -+- smad2 group
* the complex of smad4a group + smad2 group -> the complex of tfdp1b/tfdp1a + e2f5 + rbl1
* the complex of tfdp1b/tfdp1a + e2f5 + rbl1 =| myca/mycb
* myca/mycb -| cdkn2
* the complex of skp1 + cul1b/cul1a + rbx1 -| smad2 group
* skib --- the complex of ncor1 + skila/skilb + hdac1 + sin3ab/sin3aa
* the complex of skib + ncor1 + skila/skilb + hdac1 + sin3ab/sin3aa -| smad4a group
* fmoda/fmodb -| tgfb1a group
* emp3b/emp3a --- tgfbr2l/tgfbr2b
* lrrc32/nrros/120478447 [LRRC32] -> tgfb1a group (binding/association)
* tgif1/tgif2 -| smad2 group
* the complex of sp1 + ep300b group (ep300b, ep300a, crebbpb, crebbpa) => cdkn2
* fsta/fstb -| inhbaa group (inhbaa, inhbab, inhbb, 120464666 [INHBB], 120480485 [INHBB])
* inhbaa group -> acvr2aa group (acvr2aa, acvr2ab, acvr2bb, acvr2ba)
* inhbaa group -| tgfb1a group; ndr2/spaw/ndr1
* ndr2/spaw/ndr1 -> acvr2aa group
* lft2/lft1 -| tgfb1a group; ndr2/spaw/ndr1
* bambib/bambia -| acvr1l group (acvr1l, acvr1ba, acvr1bb, 120459776 [ACVR1])
* acvr1l group -> smad2 group (phosphorylation)
* acvr1ba group (acvr1ba, acvr1bb, acvr1c, 120459775 [ACVR1C]) -> smad2 group (phosphorylation)
* the complex of smad4a group + smad2 group => pitx2

Genes:
* skp1 (120473620): S-phase kinase-associated protein 1 [K03094]
* tnfa (120485191): tumor necrosis factor a (TNF superfamily, member 2) [K03156]
* cul1b (120475952): LOW QUALITY PROTEIN: cullin-1b [K03347]
* cul1a (120482573): cullin-1a [K03347]
* ppp2r1ba (120472054): protein phosphatase 2, regulatory subunit A, beta a [K03456]
* 120472068: serine/threonine-protein phosphatase 2A 65 kDa regulatory subunit A beta isoform-like [K03456]
* ppp2r1bb (120478785): serine/threonine-protein phosphatase 2A 65 kDa regulatory subunit A beta isoform [K03456]
* rbx1 (120462132): E3 ubiquitin-protein ligase RBX1 [K03868; EC 2.3.2.32]
* mapk1 (120469811): mitogen-activated protein kinase 1 [K04371; EC 2.7.11.24]
* mapk3 (120488967): mitogen-activated protein kinase 3 [K04371; EC 2.7.11.24]
* myca (120476017): transcriptional regulator Myc-A [K04377]
* mycb (120481646): transcriptional regulator Myc-B [K04377]
* ppp2caa (120461083): protein phosphatase 2 catalytic subunit alpha a [K04382; EC 3.1.3.16]
* ppp2cab (120473669): serine/threonine-protein phosphatase 2A catalytic subunit alpha isoform [K04382; EC 3.1.3.16]
* ppp2cb (120482124): serine/threonine-protein phosphatase 2A catalytic subunit beta isoform [K04382; EC 3.1.3.16]
* tgfbr2l (120461610): TGF-beta receptor type-2 [K04388; EC 2.7.11.30]
* tgfbr2b (120462277): TGF-beta receptor type-2 [K04388; EC 2.7.11.30]
* ep300b (120462301): histone acetyltransferase p300 isoform X1 [K04498; EC 2.3.1.48]
* ep300a (120464026): histone acetyltransferase p300 isoform X1 [K04498; EC 2.3.1.48]
* crebbpb (120489504): CREB-binding protein-like [K04498; EC 2.3.1.48]
* crebbpa (120495222): CREB-binding protein isoform X1 [K04498; EC 2.3.1.48]
* smad2 (120482166): mothers against decapentaplegic homolog 2 isoform X1 [K04500]
* smad4a (120478430): mothers against decapentaplegic homolog 4a isoform X1 [K04501]
* smad10b (120484418): mothers against decapentaplegic homolog 4 [K04501]
* smad10a (120485002): mothers against decapentaplegic homolog 4 [K04501]
* smad4b (120489318): mothers against decapentaplegic homolog 4 [K04501]
* rhoac (120473952): rho-related GTP-binding protein RhoA-C [K04513]
* rhoaa (120473953): rho-related GTP-binding protein RhoA-A [K04513]
* rhoab (120483844): rho-related GTP-binding protein RhoA-B [K04513]
* rhocb (120483860): rho-related GTP-binding protein RhoA-D [K04513]
* 120486480: rho-related GTP-binding protein RhoA-B-like [K04513]
* rhoca (120493692): ras homolog family member Ca [K04513]
* rock1 (120468740): rho-associated protein kinase 1 isoform X1 [K04514; EC 2.7.11.39]
* ncor1 (120461860): nuclear receptor corepressor 1 isoform X1 [K04650]
* chrd (120478241): chordin [K04657]
* nog5 (120473121): noggin [K04658]
* nog3 (120474636): noggin [K04658]
* nog1 (120483148): noggin [K04658]
* nog2 (120488031): noggin [K04658]
* dcn (120477056): decorin [K04660]
* fsta (120461790): follistatin-A [K04661]
* fstb (120481713): follistatin b [K04661]
* bmp4 (120479086): bone morphogenetic protein 4 [K04662]
* bmp5 (120492186): bone morphogenetic protein 5 [K04663]
* gdf5 (120493354): growth/differentiation factor 5 [K04664]
* amh (120495263): muellerian-inhibiting factor [K04665]
* ndr2 (120462885): nodal-related 2 [K04666]
* spaw (120472360): southpaw [K04666]
* ndr1 (120490867): nodal-related 1 [K04666]
* inhbaa (120476424): inhibin subunit beta Aa [K04667]
* inhbab (120483118): inhibin subunit beta Ab [K04667]
* lft2 (120485908): left-right determination factor [K04668]
* lft1 (120493293): left-right determination factor [K04668]
* acvr2aa (120466776): activin receptor type-2A isoform X1 [K04670; EC 2.7.11.30]
* acvr2ab (120467934): activin receptor type-2A isoform X1 [K04670; EC 2.7.11.30]
* bmpr2b (120487333): bone morphogenetic protein receptor type-2 [K04671; EC 2.7.11.30]
* bmpr2a (120491687): bone morphogenetic protein receptor type-2a isoform X1 [K04671; EC 2.7.11.30]
* bmpr1ab (120474503): bone morphogenetic protein receptor, type IAb [K04673; EC 2.7.11.30]
* bmpr1aa (120480050): bone morphogenetic protein receptor, type IAa isoform X1 [K04673; EC 2.7.11.30]
* tgfbr1b (120475734): TGF-beta receptor type-1b [K04674; EC 2.7.11.30]
* tgfbr1a (120482409): TGF-beta receptor type-1a [K04674; EC 2.7.11.30]
* 120459776: activin receptor type-1-like [K04675; EC 2.7.11.30]
* acvr1l (120465094): activin receptor type-1 [K04675; EC 2.7.11.30]
* smad1 (120461417): mothers against decapentaplegic homolog 1 [K04676]
* smad6b (120487796): mothers against decapentaplegic homolog 6 [K04677]
* smad6a (120491061): mothers against decapentaplegic homolog 6 [K04677]
* smurf2 (120462253): E3 ubiquitin-protein ligase SMURF2 [K04678; EC 2.3.2.26]
* smurf1 (120489455): E3 ubiquitin-protein ligase SMURF1 isoform X1 [K04678; EC 2.3.2.26]
* zfyve9b (120466879): zinc finger FYVE domain-containing protein 9 isoform X1 [K04679]
* zfyve9a (120482292): zinc finger FYVE domain-containing protein 9 isoform X1 [K04679]
* zfyve16 (120483059): zinc finger FYVE domain-containing protein 16 isoform X1 [K04679]
* id1 (120480841): DNA-binding protein inhibitor ID-1 [K04680]
* rbl1 (120493961): retinoblastoma-like protein 1 isoform X1 [K04681]
* e2f5 (120481911): transcription factor E2F5 [K04682]
* tfdp1b (120459078): transcription factor Dp-1b [K04683]
* tfdp1a (120489918): transcription factor Dp-1a [K04683]
* sp1 (120483641): transcription factor Sp1 isoform X1 [K04684]
* cdkn2 (120494947): cyclin-dependent kinase inhibitor 2B [K04685]
* pitx2 (120474330): pituitary homeobox 2 isoform X1 [K04686]
* ifng1 (120476548): interferon gamma 1 isoform X1 [K04687]
* rps6kb1b (120478835): ribosomal protein S6 kinase beta-1 [K04688; EC 2.7.11.1]
* rps6kb1a (120483149): ribosomal protein S6 kinase beta-1 isoform X1 [K04688; EC 2.7.11.1]
* hdac1 (120485246): histone deacetylase 1 isoform X1 [K06067; EC 3.5.1.98]
* tfr1a (120479508): transferrin receptor 1a [K06503]
* tfr1b (120488440): transferrin receptor 1b [K06503]
* neo1b (120460334): neogenin isoform X1 [K06766]
* neo1a (120492651): LOW QUALITY PROTEIN: neogenin 1a [K06766]
* fbn1 (120487759): fibrillin 1 [K06825]
* rgmb (120472268): RGM domain family member B [K06847]
* fmoda (120480518): fibromodulin [K08121]
* fmodb (120486209): fibromodulin [K08121]
* bambib (120461328): BMP and activin membrane-bound inhibitor homolog (Xenopus laevis) b [K10162]
* bambia (120471581): BMP and activin membrane-bound inhibitor (Xenopus laevis) homolog a [K10162]
* sin3ab (120469601): LOW QUALITY PROTEIN: paired amphipathic helix protein Sin3a [K11644]
* sin3aa (120477826): SIN3 transcription regulator family member Aa [K11644]
* tgfb1a (120465196): transforming growth factor, beta 1a [K13375]
* tgfb1b (120490762): transforming growth factor beta-1 proprotein [K13375]
* tgfb5 (120460645): transforming growth factor beta-2 proprotein [K13376]
* tgfb2 (120462707): transforming growth factor beta-2 proprotein [K13376]
* tgfb3 (120462419): transforming growth factor beta-3 proprotein [K13377]
* acvr1ba (120463047): activin A receptor type 1Ba [K13567; EC 2.7.11.30]
* acvr1bb (120467938): activin receptor type-1B [K13567; EC 2.7.11.30]
* acvr1c (120459774): TGF-beta receptor type-1 [K13568; EC 2.7.11.30]
* 120459775: activin receptor type-1C-like [K13568; EC 2.7.11.30]
* bmpr1bb (120482687): bone morphogenetic protein receptor, type IBb [K13578; EC 2.7.11.30]
* bmpr1ba (120487994): bone morphogenetic protein receptor type-1B isoform X1 [K13578; EC 2.7.11.30]
* acvr2bb (120482740): activin receptor type-2B [K13596; EC 2.7.11.30]
* acvr2ba (120488054): activin receptor type-2B [K13596; EC 2.7.11.30]
* tfa (120482122): transferrin [K14736]
* bmp6 (120475827): bone morphogenetic protein 6 [K16620]
* bmp7a (120464245): bone morphogenetic protein 7a [K16621]
* bmp7b (120478157): bone morphogenetic protein 7b [K16621]
* bmp8a (120485042): bone morphogenetic protein 8A [K16622]
* smad5 (120460947): mothers against decapentaplegic homolog 5 [K16790]
* smad9 (120482149): mothers against decapentaplegic homolog 9 [K16791]
* thbs1a (120477688): thrombospondin-1-like [K16857]
* thbs1b (120493747): thrombospondin-1 [K16857]
* id2a (120476825): DNA-binding protein inhibitor ID-2a [K17693]
* id2b (120493325): DNA-binding protein inhibitor ID-2b [K17693]
* id3 (120480323): DNA-binding protein inhibitor ID-3 [K17694]
* id4 (120495056): DNA-binding protein inhibitor ID-4 [K17695]
* skila (120465152): Ski-like protein [K18499]
* skilb (120488388): Ski-like protein [K18499]
* tgif1 (120475883): LOW QUALITY PROTEIN: homeobox protein TGIF1 [K19383]
* lemd3 (120476905): inner nuclear membrane protein Man1 [K19410]
* tgif2 (120467923): homeobox protein TGIF2 isoform X1 [K19553]
* nbl1 (120486487): neuroblastoma suppressor of tumorigenicity 1 [K19558]
* ltbp1 (120477716): latent transforming growth factor beta binding protein 1 [K19559]
* smad7 (120471268): mothers against decapentaplegic homolog 7 [K19631]
* gdf6a (120462121): LOW QUALITY PROTEIN: growth/differentiation factor 6-A [K20012]
* gdf6b (120483784): growth/differentiation factor 6-B [K20012]
* gdf7 (120477358): growth/differentiation factor 6-A [K20013]
* bmp16 (120460008): bone morphogenetic protein 16 [K21283]
* bmp2b (120460158): bone morphogenetic protein 2b [K21283]
* admp (120460862): anti-dorsalizing morphogenic protein [K21283]
* gdf3 (120464126): bone morphogenetic protein 2 isoform X1 [K21283]
* 120466737: bone morphogenetic protein 2-B-like [K21283]
* 120464666: inhibin beta B chain [K22687]
* 120480485: inhibin beta B chain [K22687]
* inhbb (120489794): inhibin beta B chain [K22687]
* rgma (120477420): repulsive guidance molecule A [K23096]
* rgmd (120495364): repulsive guidance molecule A [K23096]
* hjv (120462201): hemojuvelin [K23100]
* grem1b (120477687): gremlin [K23318]
* grem2a (120478707): gremlin [K23318]
* grem2b (120487135): gremlin [K23318]
* grem1a (120493798): gremlin [K23318]
* thsd4 (120481948): thrombospondin type-1 domain-containing protein 4 [K23377]
* adamtsl7 (120493927): thrombospondin type-1 domain-containing protein 4 [K23377]
* 120460054: mothers against decapentaplegic homolog 3-like [K23605]
* smad3b (120487810): LOW QUALITY PROTEIN: mothers against decapentaplegic homolog 3b [K23605]
* smad3a (120491009): mothers against decapentaplegic homolog 3a [K23605]
* tfr2 (120463302): transferrin receptor protein 2 [K23910]
* emp3b (120463134): epithelial membrane protein 3 [K26257]
* emp3a (120480853): epithelial membrane protein 3 [K26257]
* lrrc32 (120478443): transforming growth factor beta activator LRRC32 [K26316]
* 120478447: transforming growth factor beta activator LRRC32 [K26316]
* nrros (120488301): transforming growth factor beta activator LRRC33 [K26317]
* skib (120480820): Ski oncogene [K26503]
* si:dkey-5i3.5 (120462089): transmembrane protein 53 [K28359]
* tmem53 (120481664): transmembrane protein 53 [K28359]
